Organism: Wickerhamiella sorbophila. Proteins placed by automatic annotation (unreviewed entries).

Sub-pathway: prephenate from chorismate
Step 1 of 1: chorismate mutase (EC 5.4.99.5). Genes: B9G98_04276 (A0A2T0FNU3)
  chorismate = prephenate [RHEA:13897]

Pathway: prephenate biosynthesis (metabolic intermediate biosynthesis) in Wickerhamiella sorbophila.
